# Selenocompound metabolism - Chryseobacterium salivictor
KEGG pathway csal00450
Organism: Chryseobacterium salivictor (Prokaryotes > Bacteria > Bacteroidota > Chryseobacterium)
Genes are placed on KEGG's reference pathway by orthology. The organism may not use every step.
Only part of this genome's gene assignments is listed here.
Class: Metabolism > Metabolism of other amino acids

[Reactions]
* L-Selenocysteine => L-Alanine + Hydrogen selenide. L-Selenocysteine + Reduced acceptor <=> Hydrogen selenide + L-Alanine + Acceptor (R03599, EC 4.4.1.16). Catalysed by cysteine desulfurase / selenocysteine lyase: sufS (NBC122_00873).
* Selenate => Adenylyl selenate. ATP + Selenate <=> Diphosphate + Adenylyl selenate (R04929, EC 2.7.7.4). Catalysed by sulfate adenylyltransferase subunit 1: cysNC (NBC122_02657); sulfate adenylyltransferase subunit 2: cysD (NBC122_02656).
* Se-Methyl-L-selenocysteine => Methaneselenol. Se-Methyl-L-selenocysteine + H2O <=> Pyruvate + Ammonia + Methaneselenol (R09366, EC 4.4.1.1). Catalysed by cystathionine gamma-lyase: metC (NBC122_00250).
* Selenohomocysteine => L-Selenomethionine. Selenohomocysteine + 5-Methyltetrahydropteroyltri-L-glutamate <=> L-Selenomethionine + Tetrahydropteroyltri-L-glutamate (R09365, EC 2.1.1.13). Catalysed by 5-methyltetrahydrofolate--homocysteine methyltransferase: metH_1 (NBC122_00486), metH_2 (NBC122_00487).
* L-Selenomethionine => Methaneselenol. L-Selenomethionine + H2O <=> Methaneselenol + Ammonia + 2-Oxobutanoate (R04770, EC 4.4.1.1, 4.4.1.11). Catalysed by cystathionine gamma-lyase: metC; methionine-gamma-lyase: mgl_2 (NBC122_00383).
* L-Selenomethionine => Selenomethionyl-tRNA(Met). ATP + L-Selenomethionine + tRNA(Met) <=> AMP + Diphosphate + Selenomethionyl-tRNA(Met) (R04773, EC 6.1.1.10). Catalysed by methionyl-tRNA synthetase: metG (NBC122_01836).
* Selenite => Hydrogen selenide. Hydrogen selenide + 3 NADP+ + 3 H2O <=> Selenite + 3 NADPH + 5 H+ (R03596, EC 1.8.1.9). Catalysed by thioredoxin reductase (NADPH): NBC122_02311, trxB (NBC122_02583).
* Methylselenic acid => Methaneselenol. 2 NADPH + 2 H+ + Methylselenic acid <=> 2 NADP+ + 2 H2O + Methaneselenol (R09372, EC 1.8.1.9). Catalysed by thioredoxin reductase (NADPH): NBC122_02311, trxB.
